A KEGG organism pathway
Organism: Amycolatopsis acidiphila (Prokaryotes > Bacteria > Actinomycetota > Amycolatopsis)
Derived from the reference map by orthology, which does not show that the pathway is active here.

## Reactions
- D-Glucose 1-phosphate => dTDP-glucose. dTTP + D-Glucose 1-phosphate <=> Diphosphate + dTDP-glucose (R02328, EC 2.7.7.24). Catalysed by glucose-1-phosphate thymidylyltransferase: rfbA (LWP59_02545).
- dTDP-glucose => dTDP-4-oxo-6-deoxy-D-glucose. dTDP-glucose <=> dTDP-4-oxo-6-deoxy-D-glucose + H2O (R06513, EC 4.2.1.46). Catalysed by dTDP-glucose 4,6-dehydratase: rfbB (LWP59_04405).

Name of this pathway: Acarbose and validamycin biosynthesis - Amycolatopsis acidiphila
KEGG pathway aacd00525
Class: Metabolism > Biosynthesis of other secondary metabolites
